Biotin biosynthesis in Paraburkholderia sprentiae WSM5005

Class: Cofactor biosynthesis. Proteins placed by automatic annotation (unreviewed entries).

Sub-pathway: 7,8-diaminononanoate from 8-amino-7-oxononanoate (SAM route)
Step 1 of 1: adenosylmethionine--8-amino-7-oxononanoate transaminase (EC 2.6.1.62). Genes: bioA (BJG93_11630, A0A1I9YI42)
  (8S)-8-amino-7-oxononanoate + S-adenosyl-L-methionine = S-adenosyl-4-methylsulfanyl-2-oxobutanoate + (7R,8S)-7,8-diammoniononanoate [RHEA:16861]

Sub-pathway: biotin from 7,8-diaminononanoate
Step 1 of 2: dethiobiotin synthase (EC 6.3.3.3). Genes: bioD (BJG93_11640, A0A1I9YI44)
  (7R,8S)-7,8-diammoniononanoate + CO2 + ATP = (4R,5S)-dethiobiotin + ADP + phosphate + 3 H(+) [RHEA:15805]
Step 2 of 2: biotin synthase (EC 2.8.1.6). Genes: bioB (BJG93_11645, A0A1I9YI45)
  (4R,5S)-dethiobiotin + (sulfur carrier)-SH + 2 reduced [2Fe-2S]-[ferredoxin] + 2 S-adenosyl-L-methionine = (sulfur carrier)-H + biotin + 2 5'-deoxyadenosine + 2 L-methionine + 2 oxidized [2Fe-2S]-[ferredoxin] [RHEA:22060]

Not placed at a step:
Member: malonyl-[acyl-carrier protein] O-methyltransferase (EC 2.1.1.197). Genes: bioC (BJG93_11265, A0A1I9YHX8)
  malonyl-[ACP] + S-adenosyl-L-methionine = malonyl-[ACP] methyl ester + S-adenosyl-L-homocysteine [RHEA:17105]
Member: 8-amino-7-oxononanoate synthase (EC 2.3.1.47). Genes: bioF (BJG93_11635, A0A1I9YI43)
  6-carboxyhexanoyl-[ACP] + L-alanine + H(+) = (8S)-8-amino-7-oxononanoate + holo-[ACP] + CO2 [RHEA:42288]
